Organism: Ciona savignyi. Proteins placed by automatic annotation (unreviewed entries).

Sub-pathway: UDP-alpha-D-glucuronate from UDP-alpha-D-glucose
Step 1 of 1: UDP-glucose 6-dehydrogenase (EC 1.1.1.22). Genes: ENSCSAVG00000000684.1 (H2Y7C4)
  UDP-alpha-D-glucose + 2 NAD(+) + H2O = UDP-alpha-D-glucuronate + 2 NADH + 3 H(+) [RHEA:23596]

Pathway: UDP-alpha-D-glucuronate biosynthesis (nucleotide-sugar biosynthesis) in Ciona savignyi.
